# Cellular respiration > glycolysis > methylglyoxal degradation > hydroxy-acyl-glutathione hydrolase (GLX2)

Organism: Triticum aestivum
Source: MapMan bin assignment (PLAZA 5.0)

Genes assigned to this bin (6):
LOC123085775, LOC123092230, LOC123097568, LOC123104420, LOC123112718, LOC123122196

Identifier: 2.1.2.2
Parent bin: Cellular respiration > glycolysis > methylglyoxal degradation
